Organism: Folsomia candida. Proteins placed by automatic annotation (unreviewed entries).

Member: fructose-bisphosphatase (EC 3.1.3.11). Genes: Fcan01_02513 (A0A226F367)
  beta-D-fructose 1,6-bisphosphate + H2O = beta-D-fructose 6-phosphate + phosphate [RHEA:11064]

Pathway: gluconeogenesis (carbohydrate biosynthesis) in Folsomia candida.
